pentose phosphate pathway (oxidative branch) I

Organism: Aquilegia coerulea
Source: AcoeruleaCyc enzyme list, placed on PMN pathways by enzyme name (computationally predicted pathway/genome database)

Identifier: OXIDATIVEPENT-PWY
Pathway class: Pentose Phosphate Pathways
Part of: pentose phosphate pathway
Linked pathways: D-ribulose 5-phosphate -> pentose phosphate pathway (non-oxidative branch); D-gluconate 6-phosphate -> Entner-Doudoroff shunt
Evidence in the reference record: experimental

Summary (from the reference record of this pathway):
General Information: The pentose phosphate pathway is an alternative way of oxidizing glucose. This oxidation is coupled with NADPH synthesis. The pathway has two primary reaction sequences: the pentose phosphate pathway (oxidative branch) I and the pentose phosphate pathway (non-oxidative branch). In the former (the branch represented here), β-D-glucose 6-phosphate is oxidized to D-ribulose 5-phosphate; this step is the source of reducing equivalents for biosynthesis reactions in the shape of NADPH. The subsequent non-oxidative portion represents a series of transaldolase and transketolase reactions, in which D-ribulose 5-phosphate is converted into β-D-fructofuranose 6-phosphate and D-glyceraldehyde 3-phosphate. As a result this pathway is a source of reducing power and is also important for the conversion of hexoses to pentoses. This pathway is usually understood to be cytosolic. However, it was shown in spinach that the complete set of pentose phosphate pathway enzymes could be found in the chloroplasts of leaf cells, whereas only enzymes covering the first two steps of the pathway could be found in the cytosol [PMID 12228497].

Reactions in order:
1. D-glucopyranose 6-phosphate + NADP+ => 6-phospho D-glucono-1,5-lactone + NADPH + H+ (EC 1.1.1.49; GLU6PDEHYDROG-RXN)
   enzyme: NADP+-dependent glucose-6-phosphate dehydrogenase, encoded by Aqcoe2G263000, Aqcoe5G349100, Aqcoe5G251100, Aqcoe2G259300, Aqcoe4G205600, Aqcoe4G313000
2. 6-phospho D-glucono-1,5-lactone + H2O => H+ + D-gluconate 6-phosphate (EC 3.1.1.31; 6PGLUCONOLACT-RXN)
   enzyme: 6-phosphogluconolactonase, encoded by Aqcoe2G035700, Aqcoe3G367200, Aqcoe7G002600
3. D-gluconate 6-phosphate + NADP+ => D-ribulose 5-phosphate + CO2 + NADPH (EC 1.1.1.44; RXN-9952)
   enzyme: 6-phosphogluconate dehydrogenase, decarboxylating, encoded by Aqcoe3G072900, Aqcoe3G383200, Aqcoe1G450300

Genes (12): Aqcoe2G263000, Aqcoe5G349100, Aqcoe5G251100, Aqcoe2G259300, Aqcoe4G205600, Aqcoe4G313000, Aqcoe2G035700, Aqcoe3G367200, Aqcoe7G002600, Aqcoe3G072900, Aqcoe3G383200, Aqcoe1G450300
